Organism: Aethionema arabicum
Source: PlantRegMap
Method: promoter motif matches that lie in conserved elements or pass the FunTFBS conservation filter

Targets with a functional binding site (FunTFBS) (111):
AA102G00063, AA102G00106, AA102G00165, AA102G00228, AA102G00276, AA10G00300, AA118G00026, AA120G00001, AA127G00015, AA127G00016, AA12G00221, AA140G00001, AA147G00001, AA15G00131, AA168G00002, AA18G00171, AA19G00200, AA19G00317, AA19G00453, AA19G00457, AA19G00467, AA21G00044, AA21G00074, AA21G00233, AA224G00004,
AA228G00007, AA26G00268, AA26G00311, AA26G00334, AA26G00340, AA26G00381, AA26G00410, AA26G00514, AA26G00527, AA26G00590, AA26G00718, AA26G00791, AA27G00036, AA29G00061, AA29G00161, AA29G00184, AA29G00249, AA29G00267, AA2G00107, AA30G00064, AA30G00128, AA30G00129, AA30G00216, AA31G00163, AA31G00388,
AA31G00432, AA31G00436, AA31G00437, AA31G00459, AA31G00543, AA31G00604, AA31G00772, AA32G00360, AA32G00508, AA32G00898, AA32G00899, AA33G00032, AA33G00242, AA37G00123, AA3G00011, AA3G00143, AA3G00144, AA3G00220, AA3G00322, AA3G00323, AA40G00204, AA40G00218, AA40G00520, AA43G00081, AA44G00498,
AA49G00008, AA4G00338, AA53G00242, AA53G00654, AA53G00726, AA53G00775, AA53G00790, AA53G00823, AA53G00865, AA53G00922, AA53G01109, AA54G00123, AA54G00124, AA57G00284, AA5G00178, AA5G00219, AA5G00248, AA61G00083, AA61G00129, AA61G00231, AA61G00435, AA61G00442, AA61G00458, AA65G00091, AA65G00325,
AA65G00349, AA65G00350, AA751G00004, AA78G00017, AA8G00005, AA8G00330, AA93G00023, AA99G00011, AA9G00090, AA9G00181, AA9G00194

Targets with a motif in a conserved element (331):
AA172G00008, AA30G00083, AA65G00119, AA61G00290, AA10G00047, AA96G00160, AA104G00006, AA3G00282, AA53G00264, AA30G00240, AA39G00386, AA44G00622, AA7G00019, AA40G00633, AA31G00130, AA68G00049, AA40G00192, AA33G00162, AA32G00372, AA61G00185, AA105G00037, AA29G00065, AA30G00224, AA18G00077, AA15G00139,
AA2G00208, AA8G00279, AA135G00006, AA44G00217, AA6G00127, AA32G01185, AA44G00428, AA32G00708, AA32G00100, AA17G00133, AA32G00193, AA39G00578, AA53G00560, AA39G00573, AA87G00100, AA46G00097, AA102G00178, AA3G00254, AA10G00181, AA32G00733, AA8G00020, AA56G00062, AA118G00008, AA53G01335, AA25G00119,
AA57G00327, AA53G01346, AA32G00496, AA18G00118, AA31G00153, AA53G01062, AA102G00310, AA32G00011, AA26G00477, AA80G00011, AA5G00101, AA47G00035, AA10G00129, AA65G00051, AA5G00100, AA54G00059, AA60G00165, AA40G00637, AA6G00155, AA96G00068, AA1G00146, AA100G00006, AA40G00568, AA61G00152, AA296G00003,
AA40G00044, AA21G00322, AA21G00117, AA131G00066, AA53G01025, AA262G00003, AA53G01401, AA26G00571, AA108G00002, AA60G00027, AA53G01006, AA87G00376, AA60G00050, AA5G00165, AA39G00220, AA50G00016, AA487G00001, AA6G00094, AA63G00042, AA32G01104, AA221G00008, AA53G00624, AA39G00312, AA40G00016, AA29G00075,
AA46G00202, AA53G01205, AA9G00101, AA136G00009, AA41G00030, AA9G00112, AA41G00061, AA41G00006, AA33G00047, AA60G00061, AA14G00052, AA11G00035, AA54G00186, AA4G00260, AA44G00152, AA32G00337, AA18G00231, AA44G00427, AA53G00440, AA4G00250, AA53G01336, AA57G00033, AA127G00004, AA123G00130, AA5G00280,
AA39G00334, AA39G00370, AA103G00005, AA90G00060, AA29G00252, AA32G00534, AA6G00095, AA119G00019, AA57G00199, AA5G00286, AA54G00100, AA8G00260, AA32G00445, AA26G00558, AA44G00305, AA102G00119, AA33G00161, AA57G00165, AA61G00085, AA40G00636, AA18G00078, AA31G00466, AA26G00612, AA4G00038, AA96G00060,
AA32G00519, AA4G00097, AA6G00224, AA6G00314, AA31G00818, AA118G00069, AA33G00250, AA33G00038, AA140G00012, AA21G00393, AA185G00004, AA44G00373, AA1571G00001, AA641G00001, AA32G01070, AA53G00272, AA15G00272, AA26G00595, AA10G00440, AA93G00246, AA509G00002, AA53G00915, AA31G00290, AA53G00910, AA23G00028,
AA39G00574, AA93G00277, AA26G00135, AA87G00026, AA57G00456, AA39G00336, AA93G00236, AA123G00077, AA8G00124, AA53G01208, AA31G00709, AA67G00029, AA336G00005, AA121G00002, AA84G00002, AA29G00114, AA8G00280, AA93G00175, AA97G00011, AA3165G00003, AA32G00540, AA87G00047, AA5G00238, AA53G00846, AA39G00373,
AA61G00086, AA61G00447, AA53G00873, AA14G00045, AA76G00014, AA57G00077, AA89G00053, AA46G00157, AA37G00038, AA13G00109, AA30G00375, AA26G00285, AA198G00003, AA10G00084, AA39G00393, AA8G00306, AA4G00296, AA4G00010, AA24G00017, AA10G00436, AA42G00058, AA65G00236, AA12G00056, AA50G00048, AA31G00659,
AA10G00048, AA32G00654, AA57G00028, AA61G00187, AA61G00135, AA57G00027, AA40G00613, AA8G00073, AA44G00216, AA26G00596, AA32G00025, AA159G00004, AA392G00001, AA31G00794, AA48G00012, AA8G00021, AA33G00018, AA44G00145, AA53G00580, AA53G00857, AA32G00484, AA43G00082, AA19G00147, AA77G00031, AA136G00002,
AA40G00299, AA75G00031, AA44G00144, AA39G00492, AA50G00025, AA33G00159, AA39G00026, AA89G00007, AA32G01195, AA44G00178, AA65G00329, AA673G00001, AA8G00019, AA31G00113, AA18G00115, AA21G00041, AA4G00248, AA32G00318, AA93G00085, AA19G00145, AA154G00015, AA31G00729, AA44G00451, AA31G00011, AA53G00772,
AA54G00187, AA15G00019, AA53G01207, AA40G00476, AA87G00020, AA39G00612, AA44G00372, AA4G00281, AA10G00136, AA8G00189, AA40G00365, AA33G00160, AA42G00015, AA11G00091, AA26G00380, AA57G00382, AA60G00109, AA65G00022, AA53G00265, AA53G00045, AA19G00168, AA48G00029, AA39G00611, AA57G00381, AA31G00210,
AA68G00031, AA53G01403, AA27G00056, AA33G00287, AA32G00746, AA6G00225, AA32G00894, AA53G00870, AA19G00116, AA31G00886, AA2G00222, AA33G00249, AA60G00060, AA31G00739, AA54G00417, AA25G00040, AA61G00186, AA8G00045, AA44G00452, AA19G00101, AA33G00352, AA44G00151, AA80G00012, AA4G00196, AA56G00019,
AA53G01387, AA60G00051, AA55G00009, AA39G00067, AA69G00009, AA39G00383

Regulon: AA53G00726 targets
